One subsystem of Hypericibacter-adhaerens (paromita98/RECONSTRUCTION-OF-GENOME-SCALE-METABOLIC-MODEL), a genome-scale metabolic model of Hypericibacter adhaerens: 5 reactions.

1. salicylate,NADH:oxygen oxidoreductase (1-hydroxylating, decarboxylating), EC 1.14.13.1
   2 H+ + O2 + NADH + SALC => H2O + CO2 + NAD + Catechol  (cytosol)
   KEGG R00818; MetaNetX MNXR106704

2. 1-hydroxy-2-naphthoate,NADH:oxygen oxidoreductase (2-hydroxylating, decarboxylating), EC 1.14.13.1
   2 H+ + O2 + NADH + 1-Hydroxy-2-naphthoate => H2O + CO2 + NAD + 1,2-Naphthalenediol  (cytosol)
   KEGG R05632; MetaNetX MNXR109726

3. salicylate,NADH:oxygen oxidoreductase (1-hydroxylating,decarboxylating), EC 1.14.13.1
   2 H+ + O2 + NADH + 3-Methylsalicylate => H2O + CO2 + NAD + 3-Methylcatechol  (cytosol)
   KEGG R06915; MetaNetX MNXR110640

4. salicylate,NADH:oxygen oxidoreductase (1-hydroxylating,decarboxylating), EC 1.14.13.1
   2 H+ + O2 + NADH + 4-Hydroxymethylsalicylate => H2O + CO2 + NAD + 4-Hydroxymethylcatechol  (cytosol)
   KEGG R06936; MetaNetX MNXR110661

5. salicylate,NADH:oxygen oxidoreductase (1-hydroxylating,decarboxylating), EC 1.14.13.1
   2 H+ + O2 + NADH + m-Cresotic acid => H2O + CO2 + NAD + 4-Methylcatechol  (cytosol)
   KEGG R06939; MetaNetX MNXR110664

Subsystem: salicylate degradation I